Quorum sensing - Flavobacterium panici
KEGG pathway fpb02024
Organism: Flavobacterium panici (Prokaryotes > Bacteria > Bacteroidota > Flavobacterium)
Projected from a reference pathway through KEGG orthologs, so not all of it need apply to this organism.
Class: Cellular Processes > Cellular community - prokaryotes

Genes
NLJ00_24065: anthranilate synthase component I family protein [K01657; EC 4.1.3.27]
NLJ00_24075: aminodeoxychorismate/anthranilate synthase component II [K01658; EC 4.1.3.27]
NLJ00_12145: PhzF family phenazine biosynthesis protein [K06998; EC 5.3.3.17]
NLJ00_13715: pectate lyase [K01728; EC 4.2.2.2]
NLJ00_23190: long-chain fatty acid--CoA ligase [K01897; EC 6.2.1.3]
NLJ00_24410: glycoside hydrolase family 26 protein [K01218; EC 3.2.1.78]
NLJ00_19285: glycoside hydrolase family 26 protein [K01218; EC 3.2.1.78]
NLJ00_24435: glycoside hydrolase family 26 protein [K01218; EC 3.2.1.78]
ribD (NLJ00_25005): bifunctional diaminohydroxyphosphoribosylaminopyrimidine deaminase/5-amino-6-(5-phosphoribosylamino)uracil reductase RibD [K11752; EC 3.5.4.26, 1.1.1.193]
NLJ00_04985: efflux transporter outer membrane subunit [K18139]
NLJ00_20455: efflux transporter outer membrane subunit [K18139]
NLJ00_21170: TolC family protein [K18139]
yidC (NLJ00_12810): membrane protein insertase YidC [K03217]
secDF (NLJ00_12185): protein translocase subunit SecDF [K12257]
secE (NLJ00_10555): preprotein translocase subunit SecE [K03073]
secG (NLJ00_09750): preprotein translocase subunit SecG [K03075]
secY (NLJ00_02135): preprotein translocase subunit SecY [K03076]
yajC (NLJ00_11920): preprotein translocase subunit YajC [K03210]
secA (NLJ00_24700): preprotein translocase subunit SecA [K03070; EC 7.4.2.8]
ftsY (NLJ00_24565): signal recognition particle-docking protein FtsY [K03110]
ffh (NLJ00_01525): signal recognition particle protein [K03106; EC 3.6.5.4]
